Amino sugar and nucleotide sugar metabolism - Cytobacillus dafuensis
KEGG pathway bda00520
Organism: Cytobacillus dafuensis (Prokaryotes > Bacteria > Bacilli > Cytobacillus)
Projected from a reference pathway through KEGG orthologs, so not all of it need apply to this organism.
Only part of this genome's gene assignments is listed here.
Class: Metabolism > Glycan biosynthesis and metabolism

## UDP-MurNAc biosynthesis, Fru-6P => UDP-MurNAc (module M00995, complete in this genome)
Step 1: D-Fructose 6-phosphate => D-Glucosamine 6-phosphate. L-Glutamine + D-Fructose 6-phosphate <=> L-Glutamate + D-Glucosamine 6-phosphate (R00768, EC 2.6.1.16). Catalysed by glutamine---fructose-6-phosphate transaminase (isomerizing): glmS (FSZ17_01035).
Step 2: D-Glucosamine 6-phosphate <=> alpha-D-Glucosamine 1-phosphate. Reaction R02060.
Step 3: alpha-D-Glucosamine 1-phosphate => N-Acetyl-alpha-D-glucosamine 1-phosphate. Acetyl-CoA + alpha-D-Glucosamine 1-phosphate <=> CoA + N-Acetyl-alpha-D-glucosamine 1-phosphate (R05332, EC 2.3.1.157). Catalysed by bifunctional UDP-N-acetylglucosamine pyrophosphorylase / glucosamine-1-phosphate N-acetyltransferase: glmU (FSZ17_00290).
Step 4: N-Acetyl-alpha-D-glucosamine 1-phosphate => UDP-N-acetyl-alpha-D-glucosamine. UTP + N-Acetyl-alpha-D-glucosamine 1-phosphate <=> Diphosphate + UDP-N-acetyl-alpha-D-glucosamine (R00416, EC 2.7.7.23). Catalysed by bifunctional UDP-N-acetylglucosamine pyrophosphorylase / glucosamine-1-phosphate N-acetyltransferase: glmU.
Step 5: UDP-N-acetyl-alpha-D-glucosamine => UDP-N-acetyl-3-(1-carboxyvinyl)-D-glucosamine. Phosphoenolpyruvate + UDP-N-acetyl-alpha-D-glucosamine <=> UDP-N-acetyl-3-(1-carboxyvinyl)-D-glucosamine + Orthophosphate (R00660, EC 2.5.1.7). Catalysed by UDP-N-acetylglucosamine 1-carboxyvinyltransferase: murA (FSZ17_21855), FSZ17_22085.
Step 6: UDP-N-acetyl-3-(1-carboxyvinyl)-D-glucosamine => UDP-N-acetylmuramate. UDP-N-acetylmuramate + NAD+ <=> UDP-N-acetyl-3-(1-carboxyvinyl)-D-glucosamine + NADH + H+ (R03191, EC 1.3.1.98). Catalysed by UDP-N-acetylmuramate dehydrogenase: murB (FSZ17_09395). Alternatively: UDP-N-acetylmuramate + NADP+ <=> UDP-N-acetyl-3-(1-carboxyvinyl)-D-glucosamine + NADPH + H+ (R03192, EC 1.3.1.98). Catalysed by UDP-N-acetylmuramate dehydrogenase: murB.

## Further reactions
- D-Glucose 1-phosphate <=> UDP-glucose. UTP + D-Glucose 1-phosphate <=> Diphosphate + UDP-glucose (R00289, EC 2.7.7.9). Catalysed by UTP--glucose-1-phosphate uridylyltransferase: galU (FSZ17_21440).
- UDP-glucuronate <=> UDP-D-galacturonate (R01385, EC 5.1.3.6). Catalysed by UDP-glucuronate 4-epimerase: FSZ17_01225.
- UDP-glucose <=> UDP-alpha-D-galactose (R00291, EC 5.1.3.2). Catalysed by UDP-glucose 4-epimerase: galE (FSZ17_13835).
- D-Glucosamine 6-phosphate => D-Fructose 6-phosphate. D-Glucosamine 6-phosphate + H2O <=> D-Fructose 6-phosphate + Ammonia (R00765, EC 3.5.99.6). Catalysed by glucosamine-6-phosphate deaminase: nagB (FSZ17_21020).
- N-Acetyl-D-glucosamine 6-phosphate => D-Glucosamine 6-phosphate. N-Acetyl-D-glucosamine 6-phosphate + H2O <=> D-Glucosamine 6-phosphate + Acetate (R02059, EC 3.5.1.25). Catalysed by N-acetylglucosamine-6-phosphate deacetylase: nagA (FSZ17_06375).
- N-Acetyl-D-glucosamine => N-Acetyl-D-glucosamine 6-phosphate. Protein N(pi)-phospho-L-histidine + N-Acetyl-D-glucosamine <=> Protein histidine + N-Acetyl-D-glucosamine 6-phosphate (R05199, EC 2.7.1.193). Catalysed by N-acetylglucosamine PTS system EIICBA or EIICB component: FSZ17_05885.
- Chitobiose => N-Acetyl-D-glucosamine. Chitobiose + H2O <=> 2 N-Acetyl-D-glucosamine (R00022, EC 3.2.1.52). Catalysed by beta-N-acetylhexosaminidase: nagZ (FSZ17_06060).
- N-Acetylmuramic acid 6-phosphate <=> N-Acetyl-D-glucosamine 6-phosphate. (R)-Lactate + N-Acetyl-D-glucosamine 6-phosphate <=> N-Acetylmuramic acid 6-phosphate + H2O (R08555, EC 4.2.1.126). Catalysed by N-acetylmuramic acid 6-phosphate etherase: murQ (FSZ17_22630).
- D-Glucose 1-phosphate <=> ADP-glucose. ATP + D-Glucose 1-phosphate <=> Diphosphate + ADP-glucose (R00948, EC 2.7.7.27). Catalysed by glucose-1-phosphate adenylyltransferase: FSZ17_18335, FSZ17_18340.
- D-Glucose 1-phosphate => dTDP-glucose. dTTP + D-Glucose 1-phosphate <=> Diphosphate + dTDP-glucose (R02328, EC 2.7.7.24). Catalysed by glucose-1-phosphate thymidylyltransferase: rfbA (FSZ17_02355).

## Modules complete in this genome
- UDP-Glc biosynthesis, Glc => UDP-Glc (M00549)
- UDP-GlcNAc biosynthesis, prokaryotes, Fru-6P => UDP-GlcNAc (M00909)
- UDP-MurNAc biosynthesis, Fru-6P => UDP-MurNAc (M00995)
- UDP-GlcA/GalA biosynthesis, UDP-Glc => UDP-GlcA => UDP-GalA (M00999)
